Organism: Siccibacter colletis YSD YN2, genome GCF_025914095.1 (Gammaproteobacteria); 11 of 11 orthologous groups of one pathway present.

- MurA, UDP-N-acetylglucosamine enolpyruvyl transferase (COG0766; EC 2.5.1.7): KFZ77_RS02270 (WP_031519047.1, 419 aa)
  phosphoenolpyruvate + UDP-N-acetyl-alpha-D-glucosamine = UDP-N-acetyl-3-O-(1-carboxyvinyl)-alpha-D-glucosamine + phosphate
- MurB, UDP-N-acetylmuramate dehydrogenase (COG0812; 1.3.1.98): KFZ77_RS18110 (WP_264384976.1, 342 aa)
  UDP-N-acetyl-alpha-D-muramate + NADP(+) = UDP-N-acetyl-3-O-(1-carboxyvinyl)-alpha-D-glucosamine + NADPH + H(+)
- MurC, UDP-N-acetylmuramate-alanine ligase (COG0773; EC 6.3.2.8): KFZ77_RS03505 (WP_031518566.1, 491 aa), KFZ77_RS17055 (WP_031521645.1, 460 aa)
  UDP-N-acetyl-alpha-D-muramate + L-alanine + ATP = UDP-N-acetyl-alpha-D-muramoyl-L-alanine + ADP + phosphate + H(+)
- MurD, UDP-N-acetylmuramoylalanine-D-glutamate ligase (COG0771; EC 6.3.2.9): KFZ77_RS03490 (WP_264385455.1, 438 aa)
  UDP-N-acetyl-alpha-D-muramoyl-L-alanine + D-glutamate + ATP = UDP-N-acetyl-alpha-D-muramoyl-L-alanyl-D-glutamate + ADP + phosphate + H(+)
- MurE, UDP-N-acetylmuramyl tripeptide synthase (COG0769; EC 6.3.2.13): KFZ77_RS03475 (WP_264385453.1, 495 aa)
  UDP-N-acetyl-alpha-D-muramoyl-L-alanyl-D-glutamate + meso-2,6-diaminopimelate + ATP = UDP-N-acetyl-alpha-D-muramoyl-L-alanyl-gamma-D-glutamyl-meso-2,6-diaminopimelate + ADP + phosphate + H(+)
- MurF, UDP-N-acetylmuramyl pentapeptide synthase (COG0770; EC 6.3.2.10): KFZ77_RS03480 (WP_264385454.1, 452 aa)
  UDP-N-acetyl-alpha-D-muramoyl-L-alanyl-gamma-D-glutamyl-L-lysine + D-alanyl-D-alanine + ATP = UDP-N-acetyl-alpha-D-muramoyl-L-alanyl-gamma-D-glutamyl-L-lysyl-D-alanyl-D-alanine + ADP + phosphate + H(+)
- Rfe, UDP-N-acetylmuramyl pentapeptide phosphotransferase/UDP-N-acetylglucosamine-1-phosphate transferase (COG0472; EC 2.7.8.13): KFZ77_RS03485 (WP_031518574.1, 360 aa), KFZ77_RS19095 (WP_031523772.1, 367 aa)
  UDP-N-acetyl-alpha-D-muramoyl-L-alanyl-gamma-D-glutamyl-L-lysyl-D-alanyl-D-alanine + di-trans,octa-cis-undecaprenyl phosphate = Mur2Ac(oyl-L-Ala-gamma-D-Glu-L-Lys-D-Ala-D-Ala)-di-trans,octa-cis-undecaprenyl diphosphate + UMP
- MurG, UDP-N-acetylglucosamine:LPS N-acetylglucosamine transferase (COG0707; EC 2.4.1.227): KFZ77_RS03500 (WP_031518568.1, 355 aa)
  Mur2Ac(oyl-L-Ala-gamma-D-Glu-L-Lys-D-Ala-D-Ala)-di-trans,octa-cis-undecaprenyl diphosphate + UDP-N-acetyl-alpha-D-glucosamine = beta-D-GlcNAc-(1->4)-Mur2Ac(oyl-L-Ala-gamma-D-Glu-L-Lys-D-Ala-D-Ala)-di-trans,octa-cis-undecaprenyl diphosphate + UDP + H(+)
- MurI, Glutamate racemase (COG0796; EC 5.1.1.3): KFZ77_RS18140 (WP_264384977.1, 283 aa)
  L-glutamate = D-glutamate
- DdlA, D-alanine-D-alanine ligase (COG1181; EC 6.3.2.4): KFZ77_RS03510 (WP_264385456.1, 306 aa), KFZ77_RS04300 (WP_264385529.1, 366 aa)
  2 D-alanine + ATP = D-alanyl-D-alanine + ADP + phosphate + H(+)
- Alr, Alanine racemase (COG0787; EC 5.1.1.1): KFZ77_RS11160 (WP_264384221.1, 356 aa), KFZ77_RS17685 (WP_264384938.1, 359 aa)
  L-alanine = D-alanine

Pathway or system: Mureine biosynthesis.
